# Acarbose and validamycin biosynthesis - Roseburia intestinalis XB6B4
KEGG pathway rix00525
Organism: Roseburia intestinalis XB6B4 (Prokaryotes > Bacteria > Clostridia > Roseburia)
The steps and any description are KEGG's general ones. This genome's genes are matched to them by orthology.
Class: Metabolism > Biosynthesis of other secondary metabolites

[Reactions]
  D-Glucose 1-phosphate => dTDP-glucose. dTTP + D-Glucose 1-phosphate <=> Diphosphate + dTDP-glucose (R02328, EC 2.7.7.24). Catalysed by glucose-1-phosphate thymidylyltransferase: RO1_34760.
  dTDP-glucose => dTDP-4-oxo-6-deoxy-D-glucose. dTDP-glucose <=> dTDP-4-oxo-6-deoxy-D-glucose + H2O (R06513, EC 4.2.1.46). Catalysed by dTDP-glucose 4,6-dehydratase: RO1_34750.
